# Other types of O-glycan biosynthesis - Bradyrhizobium symbiodeficiens
KEGG pathway bsym00514
Organism: Bradyrhizobium symbiodeficiens (Prokaryotes > Bacteria > Alphaproteobacteria > Bradyrhizobium)
Projected from a reference pathway through KEGG orthologs, so not all of it need apply to this organism.
Class: Metabolism > Glycan biosynthesis and metabolism

[Reactions]
  Dolichyl phosphate D-mannose + [Protein]-L-serine <=> Dolichyl phosphate + G13027 (R07620, EC 2.4.1.109). Catalysed by dolichyl-phosphate-mannose-protein mannosyltransferase: CIT39_05340.
